1-deoxy-D-xylulose 5-phosphate biosynthesis in Calderihabitans maritimus

Class: Metabolic intermediate biosynthesis. Proteins placed by automatic annotation (unreviewed entries).

Sub-pathway: 1-deoxy-D-xylulose 5-phosphate from D-glyceraldehyde 3-phosphate and pyruvate
Step 1 of 1: 1-deoxy-D-xylulose-5-phosphate synthase (EC 2.2.1.7). Genes: dxs (KKC1_33030, A0A1Z5HY24)
  D-glyceraldehyde 3-phosphate + pyruvate + H(+) = 1-deoxy-D-xylulose 5-phosphate + CO2 [RHEA:12605]
